Organism: Sulfoacidibacillus thermotolerans. Proteins placed by automatic annotation (unreviewed entries).

Sub-pathway: acetoacetate from (S)-3-hydroxy-3-methylglutaryl-CoA
Step 1 of 1: hydroxymethylglutaryl-CoA lyase (EC 4.1.3.4). Genes: BM613_12325 (A0A2U3D607)
  (3S)-3-hydroxy-3-methylglutaryl-CoA = acetoacetate + acetyl-CoA [RHEA:24404]

Pathway: (S)-3-hydroxy-3-methylglutaryl-CoA degradation (metabolic intermediate metabolism) in Sulfoacidibacillus thermotolerans.
